Isomerases: racemases and epimerases (EC 5.1) in the metabolic network rhea_LEPIN of Leptospira interrogans serogroup Icterohaemorrhagiae serovar Lai (strain 56601)

- glutamate racemase: D-glutamate <=> L-glutamate [generic compartment 1]. Genes: LA_3051. EC 5.1.1.3
- alanine racemase: D-alanine <=> L-alanine [generic compartment 1]. Genes: LB_317. EC 5.1.1.1
- diaminopimelate epimerase: meso-2,6-diaminopimelate <=> (2S,6S)-2,6-diaminopimelate [generic compartment 1]. Genes: LA_0083. EC 5.1.1.7
